Protoporphyrin-IX biosynthesis in Dethiosulfovibrio peptidovorans DSM 11002

Class: Porphyrin-containing compound metabolism. Proteins placed by automatic annotation (unreviewed entries).

Sub-pathway: 5-aminolevulinate from L-glutamyl-tRNA(Glu)
Step 1 of 2: glutamyl-tRNA reductase (EC 1.2.1.70). Genes: hemA (Dpep_1722, D2Z8E9)
  (S)-4-amino-5-oxopentanoate + tRNA(Glu) + NADP(+) = L-glutamyl-tRNA(Glu) + NADPH + H(+) [RHEA:12344]
Step 2 of 2: glutamate-1-semialdehyde 2,1-aminomutase (EC 5.4.3.8). Genes: hemL (Dpep_1719, D2Z8E6)
  (S)-4-amino-5-oxopentanoate = 5-aminolevulinate [RHEA:14265]

Sub-pathway: coproporphyrinogen-III from 5-aminolevulinate
Step 1 of 4: porphobilinogen synthase (EC 4.2.1.24). Genes: Dpep_1718 (D2Z8E5)
  2 5-aminolevulinate = porphobilinogen + 2 H2O + H(+) [RHEA:24064]
